Organism: Selaginella moellendorffii
Source: MapMan bin assignment (PLAZA 5.0)

Component (2):
SMO165G0087, SMO139G0105

Component UBN (2):
SMO116G0073 SMO367G1174

Component CABIN1 (2):
SMO351G0355, SMO365G0056

MapMan bin: Chromatin organisation > histone chaperone activities > HIRA histone chaperone complex
Identifier: 12.2.3
Parent bin: Chromatin organisation > histone chaperone activities
Child terms with annotated genes: Chromatin organisation > histone chaperone activities > HIRA histone chaperone complex > component HIRA (2); Chromatin organisation > histone chaperone activities > HIRA histone chaperone complex > component UBN (2); Chromatin organisation > histone chaperone activities > HIRA histone chaperone complex > component CABIN1 (2)
